Sulfur metabolism in Nocardia veterana NBRC 100344
Subsystem of EMBL GEMs Nocardia veterana NBRC 100344, a genome-scale metabolic model of Nocardia veterana NBRC 100344. It holds 5 reactions and 4 genes.
The model file names no subsystems; reactions are grouped by the subsystem or pathway that their identifiers have in BiGG, VMH, KEGG or MetaCyc, so a group may be only a fragment of its pathway.

1. FMNH2 dependent monooxygenase
   Reduced FMN + O2 + Taurine → Aminoacetaldehyde + FMN + H+ + H2O + Sulfite  (cytosol)
   Genes: WP_040715431.1

2. Aminoacetaldehyde oxidation
   Aminoacetaldehyde + H2O + NAD+ → Glycine + 2 H+ + NADH  (cytosol)
   Genes: WP_040719490.1

3. Sulfite reductase (NADPH2), EC 1.8.1.2
   5 H+ + 3 NADPH + Sulfite → 3 H2O + Hydrogen sulfide + 3 NADP+  (cytosol)

4. MSHAMID
   H2O + Bimane conjugated mycothiol (mtb) → 1D-myo-inositol 2-deoxy-D-glucopyranoside + Acetyl-cystine-bimane  (cytosol)
   Genes: WP_040721672.1

5. Mycothiol synthase
   Acetyl-CoA + Cys-1D-myo-inositol 2-deoxy-D-glucopyranoside → CoA + Mycothiol (reduced)  (cytosol)
   Genes: WP_051031079.1

Genes: WP_040719490.1, WP_040715431.1, WP_040721672.1, WP_051031079.1